# RNA degradation - Pyruvatibacter mobilis
KEGG pathway pmob03018
Organism: Pyruvatibacter mobilis (Prokaryotes > Bacteria > Alphaproteobacteria > Pyruvatibacter)
Genes are placed on KEGG's reference pathway by orthology. The organism may not use every step.
Class: Genetic Information Processing > Folding, sorting and degradation

Genes
- HG718_14965: RNA pyrophosphohydrolase [K08311; EC 3.6.1.-]
- HG718_08050: Rne/Rng family ribonuclease [K08300; EC 3.1.26.12]
- eno (HG718_07370): phosphopyruvate hydratase [K01689; EC 4.2.1.11]
- pnp (HG718_13100): polyribonucleotide nucleotidyltransferase [K00962; EC 2.7.7.8]
- HG718_07150: DEAD/DEAH box helicase [K11927; EC 5.6.2.7]
- rnr (HG718_05450): ribonuclease R [K12573; EC 3.1.13.1]
- recQ (HG718_10745): DNA helicase RecQ [K03654; EC 5.6.2.4]
- HG718_13535: transcription termination factor Rho [K03628]
- HG718_07665: ribonuclease J [K12574; EC 3.1.-.-]
- dnaK (HG718_13365): molecular chaperone DnaK [K04043]
- groL (HG718_10580): chaperonin GroEL [K04077; EC 5.6.1.7]
- hfq (HG718_07245): RNA chaperone Hfq [K03666]
- HG718_08145: RNA degradosome polyphosphate kinase [K00937; EC 2.7.4.1]
- HG718_02640: CCA tRNA nucleotidyltransferase [K00970; EC 2.7.7.19]
